# beta-Lactam resistance - Klebsiella terrigena
KEGG pathway rtg01501
Organism: Klebsiella terrigena (Prokaryotes > Bacteria > Enterobacteria > Klebsiella)
Genes are placed on KEGG's reference pathway by orthology. The organism may not use every step.
Class: Human Diseases > Drug resistance: antimicrobial

[Interactions and regulation (reference wiring, genes placed by orthology)]
UDPMurNAc(oyl-L-Ala-D-gamma-Glu-L-Lys-D-Ala-D-Ala) inhibits ampR.
ompF/ompC_4 activates beta-Lactam antibiotics.
beta-Lactam antibiotics inhibits ftsI_3, ftsI_1/ftsI_4 and the complex of acrB_1/acrB_12/ttgB_2 + acrA_1/bepF_2/acrA_3 + tolC group (tolC, oprM_1, mdtP_2, oprM_2).
beta-Lactam antibiotics indirectly activates ampG and oppA_1 group (oppA_1, mppA_2, oppA_2, oppB, oppC, gsiA_16, gsiA_17).
oppA_1 group indirectly activates nagZ.
ampG indirectly activates nagZ.
nagZ indirectly inhibits ampR.
ompC_1 activates beta-Lactam antibiotics.
bla inhibits beta-Lactam antibiotics.

[Genes]
ompF (NCTC13098_02631): Porin OmpF [K09476]
ompC_4 (NCTC13098_05019): Porin ompk36 [K09476]
ompC_1 (NCTC13098_02057): Porin ompk36 [K09475]
ampG (NCTC13098_05792): muropeptide transporter [K08218]
nagZ (NCTC13098_04439): Beta-hexosaminidase [K01207; EC 3.2.1.52]
ampR (NCTC13098_04271): HTH-type transcriptional activator AmpR [K17850]
oppA_1 (NCTC13098_03036): Periplasmic oligopeptide-binding protein precursor [K15580]
mppA_2 (NCTC13098_04095): Periplasmic murein peptide-binding protein precursor [K15580]
oppA_2 (NCTC13098_04974): Periplasmic oligopeptide-binding protein precursor [K15580]
oppB (NCTC13098_03037): Oligopeptide transport system permease protein oppB [K15581]
oppC (NCTC13098_03038): Oligopeptide transport system permease protein oppC [K15582]
gsiA_16 (NCTC13098_03039): Glutathione import ATP-binding protein GsiA [K15583]
gsiA_17 (NCTC13098_03040): Glutathione import ATP-binding protein GsiA [K10823]
bla (NCTC13098_03469): Beta-lactamase TEM precursor [K17836; EC 3.5.2.6]
acrA_1 (NCTC13098_00067): Acriflavine resistance protein [K03585]
bepF_2 (NCTC13098_05498): Efflux pump periplasmic linker BepF [K03585]
acrA_3 (NCTC13098_05724): Acriflavine resistance protein [K03585]
acrB_1 (NCTC13098_00064): Acriflavine resistance protein [K18138]
acrB_12 (NCTC13098_05725): Acriflavine resistance protein [K18138]
oprM_1 (NCTC13098_00063): Outer membrane protein oprM precursor [K18139]
mdtP_2 (NCTC13098_02144): Multidrug resistance outer membrane protein MdtP precursor [K18139]
oprM_2 (NCTC13098_04002): Outer membrane protein oprM precursor [K18139]
ttgB_2 (NCTC13098_03971): Probable efflux pump membrane transporter TtgB [K18146]
tolC (NCTC13098_00896): Outer membrane protein tolC precursor [K12340]
ftsI_3 (NCTC13098_05361): Peptidoglycan synthase FtsI precursor [K05515; EC 3.4.16.4]
ftsI_1 (NCTC13098_02773): Peptidoglycan synthase FtsI precursor [K03587; EC 3.4.16.4]
ftsI_4 (NCTC13098_06211): Peptidoglycan synthase FtsI precursor [K03587; EC 3.4.16.4]
